L-valine biosynthesis in Kribbella pratensis

Class: Amino-acid biosynthesis. Proteins placed by automatic annotation (unreviewed entries).

Sub-pathway: L-valine from pyruvate
Step 1 of 4: acetolactate synthase (EC 2.2.1.6). Genes: EV653_8024 (A0A4R8BJT9), EV653_8023 (A0A4V3GE55)
  2 pyruvate + H(+) = (2S)-2-acetolactate + CO2 [RHEA:25249]
Step 2 of 4: ketol-acid reductoisomerase (NADP(+)) (EC 1.1.1.86); ketol-acid reductoisomerase [NAD(P)(+)] (EC 1.1.1.383). Genes: ilvC (EV653_8025, A0A4R8BJM6)
  (2R)-2,3-dihydroxy-3-methylbutanoate + NADP(+) = (2S)-2-acetolactate + NADPH + H(+) [RHEA:22068]
  (2R,3R)-2,3-dihydroxy-3-methylpentanoate + NADP(+) = (S)-2-ethyl-2-hydroxy-3-oxobutanoate + NADPH + H(+) [RHEA:13493]
Step 3 of 4: dihydroxy-acid dehydratase (EC 4.2.1.9). Genes: ilvD (EV653_1006, A0A4R8CI47)
  (2R)-2,3-dihydroxy-3-methylbutanoate = 3-methyl-2-oxobutanoate + H2O [RHEA:24809]
  (2R,3R)-2,3-dihydroxy-3-methylpentanoate = (S)-3-methyl-2-oxopentanoate + H2O [RHEA:27694]
Step 3 of 4: dihydroxy-acid dehydratase (EC 4.2.1.9). Genes: ilvD (EV653_8022, A0A4R8BJL0)
  (2R,3R)-2,3-dihydroxy-3-methylpentanoate = (S)-3-methyl-2-oxopentanoate + H2O [RHEA:27694]
  (2R)-2,3-dihydroxy-3-methylbutanoate = 3-methyl-2-oxobutanoate + H2O [RHEA:24809]
Step 4 of 4: branched-chain-amino-acid transaminase (EC 2.6.1.42). Genes: EV653_8032 (A0A4R8BJL7)
  L-leucine + 2-oxoglutarate = 4-methyl-2-oxopentanoate + L-glutamate [RHEA:18321]
  L-isoleucine + 2-oxoglutarate = (S)-3-methyl-2-oxopentanoate + L-glutamate [RHEA:24801]
  L-valine + 2-oxoglutarate = 3-methyl-2-oxobutanoate + L-glutamate [RHEA:24813]
Step 4 of 4: branched-chain-amino-acid transaminase (EC 2.6.1.42). Genes: EV653_6714 (A0A4R8BXS0)
  L-leucine + 2-oxoglutarate = 4-methyl-2-oxopentanoate + L-glutamate [RHEA:18321]
  L-valine + 2-oxoglutarate = 3-methyl-2-oxobutanoate + L-glutamate [RHEA:24813]
  L-isoleucine + 2-oxoglutarate = (S)-3-methyl-2-oxopentanoate + L-glutamate [RHEA:24801]

Not placed at a step:
Other members. Genes: EV653_5820 (A0A4R8C1Z8)
